Fructose Metabolism (PW454857)

Organism: Prevotella copri
Category: Metabolic
Propagated by homology from PW000913

Description:
Fructose metabolism begins with the transport of Beta-D-fructofuranose through a fructose PTS permease, resulting in a Beta-D-fructofuranose 1-phosphate. This compound is phosphorylated by an ATP driven 1-phosphofructokinase resulting in a fructose 1,6-biphosphate. This compound can either react with a fructose bisphosphate aldolase class 1 resulting in D-glyceraldehyde 3-phosphate and a dihydroxyacetone phosphate or through a fructose biphosphate aldolase class 2 resulting in a D-glyceraldehyde 3-phosphate. This compound can then either react in a reversible triosephosphate isomerase resulting in a dihydroxyacetone phosphate or react with a phosphate through a NAD dependent Glyceraldehyde 3-phosphate dehydrogenase resulting in a glyceric acid 1,3-biphosphate. This compound is desphosphorylated by a phosphoglycerate kinase resulting in a 3-phosphoglyceric acid.This compound in turn can either react with a 2,3-bisphosphoglycerate-independent phosphoglycerate mutase or a 2,3-bisphosphoglycerate-independent phosphoglycerate mutase resulting in a 2-phospho-D-glyceric acid. This compound interacts with an enolase resulting in a phosphoenolpyruvic acid and water. Phosphoenolpyruvic acid can react either through a AMP driven phosphoenoylpyruvate synthase or a ADP driven pyruvate kinase protein complex resulting in a pyruvic acid. Pyruvic acid reacts with CoA through a NAD driven pyruvate dehydrogenase complex resulting in a carbon dioxide and a Acetyl-CoA which gets incorporated into the TCA cycle pathway.

Reactions among these elements:
1. NAD + Coenzyme A + Pyruvic acid => Acetyl-CoA + Carbon dioxide + NADH

Compounds and other labels in the diagram:
2-Phospho-D-glyceric acid; 3-Phosphoglyceric acid; Acetyl-CoA; Adenosine diphosphate; Adenosine monophosphate; Adenosine triphosphate; Carbon dioxide; Coenzyme A; D-Glyceraldehyde 3-phosphate; Dihydroxyacetone phosphate; Fructose 1,6-bisphosphate; Glyceric acid 1,3-biphosphate; Hydrogen Ion; Magnesium; NAD; NADH; Phosphate; Phosphoenolpyruvic acid; Pyruvic acid; Rhamnose; Water; β-D-fructofuranose; β-D-fructofuranose 1-phosphate